Galactose metabolism in Methylomonas denitrificans

Class: Carbohydrate metabolism. Proteins placed by automatic annotation (unreviewed entries).

Member: UDP-glucose 4-epimerase (EC 5.1.3.2). Genes: JT25_020435 (A0A140E603)
  UDP-alpha-D-glucose = UDP-alpha-D-galactose [RHEA:22168]
